Nucleotides and nucleic acids in Methyloceanibacter marginalis R 67177
Subsystem of EMBL GEMs Methyloceanibacter marginalis R 67177, a genome-scale metabolic model of Methyloceanibacter marginalis R 67177. It holds 4 reactions and 3 genes.
The model file names no subsystems; reactions are grouped by the subsystem or pathway that their identifiers have in BiGG, VMH, KEGG or MetaCyc, so a group may be only a fragment of its pathway.

1. 3  nucleotidase  3  AMP, EC 3.1.3.6
   H2O + 3'-AMP -> Adenosine + Phosphate  (cytosol)

2. Deoxycytidine kinase, EC 2.7.1.145, 2.7.1.213, 2.7.1.74
   ATP + Deoxycytidine -> ADP + DCMP + H+  (cytosol)

3. Phosphoribosylformylglycinamidine synthase, EC 6.3.5.3
   ATP + N2-Formyl-N1-(5-phospho-D-ribosyl)glycinamide + L-Glutamine + H2O -> ADP + 2-(Formamido)-N1-(5-phospho-D-ribosyl)acetamidine + L-Glutamate + 2 H+ + Phosphate  (cytosol)
   Genes: WP_069623876.1 and WP_069623877.1 and WP_083238292.1

4. Phosphoribosylaminoimidazole synthetase, EC 6.3.3.1
   ATP + 2-(Formamido)-N1-(5-phospho-D-ribosyl)acetamidine -> ADP + 5-amino-1-(5-phospho-D-ribosyl)imidazole + H+ + Phosphate  (cytosol)

Genes: WP_069623876.1, WP_069623877.1, WP_083238292.1